Oxidative phosphorylation in Aspergillus pseudonomiae

Class: Energy metabolism. Proteins placed by automatic annotation (unreviewed entries).

Other members. Genes: BDV37DRAFT_91687 (A0A5N6HKY1), BDV37DRAFT_12038 (A0A5N7CY62), BDV37DRAFT_286546 (A0A5N7D2A9)
